# Methane metabolism - Shewanella violacea
KEGG pathway svo00680
Organism: Shewanella violacea (Prokaryotes > Bacteria > other Gammaproteobacteria > Shewanella)
Genes are placed on KEGG's reference pathway by orthology. The organism may not use every step.
Class: Metabolism > Energy metabolism

[Serine biosynthesis, glycerate-3P => serine (module M00020, complete in this genome)]
Step 1: 3-Phospho-D-glycerate => 3-Phosphonooxypyruvate. 3-Phospho-D-glycerate + NAD+ <=> 3-Phosphonooxypyruvate + NADH + H+ (R01513, EC 1.1.1.95). Catalysed by D-3-phosphoglycerate dehydrogenase / 2-oxoglutarate reductase: serA (SVI_3665).
Step 2: 3-Phosphonooxypyruvate => O-Phospho-L-serine. O-Phospho-L-serine + 2-Oxoglutarate <=> 3-Phosphonooxypyruvate + L-Glutamate (R04173, EC 2.6.1.52). Catalysed by phosphoserine aminotransferase: serC (SVI_2069).
Step 3: O-Phospho-L-serine => L-Serine. O-Phospho-L-serine + H2O <=> L-Serine + Orthophosphate (R00582, EC 3.1.3.3). Catalysed by phosphoserine phosphatase: serB (SVI_3271).

[Formaldehyde assimilation, serine pathway (module M00346, partly present)]
Step 1: Glycine => L-Serine. 5,10-Methylenetetrahydrofolate + Glycine + H2O <=> Tetrahydrofolate + L-Serine (R00945, EC 2.1.2.1). Catalysed by glycine hydroxymethyltransferase: glyA (SVI_3200).
Step 2: L-Serine => Hydroxypyruvate. L-Serine + Glyoxylate <=> Hydroxypyruvate + Glycine (R00588, EC 2.6.1.45). Catalysed by alanine-glyoxylate transaminase / serine-glyoxylate transaminase / serine-pyruvate transaminase: SVI_3863.
Step 3: Hydroxypyruvate => D-Glycerate. D-Glycerate + NAD+ <=> Hydroxypyruvate + NADH + H+ (R01388, EC 1.1.1.29). Catalysed by glycerate dehydrogenase: hprA (SVI_0804).
Step 4: D-Glycerate => 2-Phospho-D-glycerate. Reaction R08572. No gene is listed for this step.
Step 5: 2-Phospho-D-glycerate <=> Phosphoenolpyruvate. 2-Phospho-D-glycerate <=> Phosphoenolpyruvate + H2O (R00658, EC 4.2.1.11). Catalysed by enolase 1/2/3: eno (SVI_3175).
Step 6: Phosphoenolpyruvate => Oxaloacetate. Orthophosphate + Oxaloacetate <=> H2O + Phosphoenolpyruvate + CO2 (R00345, EC 4.1.1.31). Catalysed by phosphoenolpyruvate carboxylase: ppc (SVI_4020).
Step 7: Oxaloacetate => (S)-Malate. (S)-Malate + NAD+ <=> Oxaloacetate + NADH + H+ (R00342, EC 1.1.1.37). Catalysed by malate dehydrogenase: mdh (SVI_0784).
Step 8: (S)-Malate => L-Malyl-CoA. Reaction R01256. No gene is listed for this step.
Step 9: L-Malyl-CoA => Glyoxylate. Reaction R00473. No gene is listed for this step.
Step 10: Glyoxylate => Glycine. Reaction R00588 (SVI_3863), as in step 2 of module M00346.

[Formaldehyde assimilation, xylulose monophosphate pathway (module M00344, partly present)]
Step 1: Formaldehyde => Glycerone. Reaction R01440. No gene is listed for this step.
Step 2: Glycerone => Glycerone phosphate. Reaction R01011. No gene is listed for this step.
Step 3: Glycerone phosphate <=> D-Fructose 1,6-bisphosphate. D-Fructose 1,6-bisphosphate <=> Glycerone phosphate + D-Glyceraldehyde 3-phosphate (R01068, EC 4.1.2.13). Catalysed by fructose-bisphosphate aldolase, class II: fba (SVI_0717).
Step 4: D-Fructose 1,6-bisphosphate => D-Fructose 6-phosphate. D-Fructose 1,6-bisphosphate + H2O <=> D-Fructose 6-phosphate + Orthophosphate (R00762, EC 3.1.3.11). Catalysed by fructose-1,6-bisphosphatase I: fbp (SVI_3600).

[Further reactions]
Acetate <=> Acetyl phosphate. ATP + Acetate <=> ADP + Acetyl phosphate (R00315, EC 2.7.2.1). Catalysed by acetate kinase: ackA (SVI_1621).
Acetyl phosphate <=> Acetyl-CoA. Acetyl-CoA + Orthophosphate <=> CoA + Acetyl phosphate (R00230, EC 2.3.1.8). Catalysed by phosphate acetyltransferase: pta (SVI_1620).
Acetate <=> Acetyl-CoA. ATP + Acetate + CoA <=> AMP + Diphosphate + Acetyl-CoA (R00235, EC 6.2.1.1). Catalysed by acetyl-CoA synthetase: acsA (SVI_1798).
(2R)-3-Sulfolactate => 3-Sulfopyruvate. (2R)-3-Sulfolactate + NAD+ <=> 3-Sulfopyruvate + NADH + H+ (R07136, EC 1.1.1.37). Catalysed by malate dehydrogenase: mdh.
L-Serine => 5,10-Methylenetetrahydromethanopterin. L-Serine + 5,6,7,8-Tetrahydromethanopterin <=> 5,10-Methylenetetrahydromethanopterin + Glycine + H2O (R09099, EC 2.1.2.1). Catalysed by glycine hydroxymethyltransferase: glyA.
2-Phospho-D-glycerate <=> 3-Phospho-D-glycerate (R01518, EC 5.4.2.12). Catalysed by 2,3-bisphosphoglycerate-independent phosphoglycerate mutase: gpmA (SVI_4306).
Pyruvate => Phosphoenolpyruvate. ATP + Pyruvate + H2O <=> AMP + Phosphoenolpyruvate + Orthophosphate (R00199, EC 2.7.9.2). Catalysed by pyruvate, water dikinase: ppsA (SVI_1811).
Formaldehyde <=> S-(Hydroxymethyl)glutathione. Glutathione + Formaldehyde <=> S-(Hydroxymethyl)glutathione (R06982, EC 4.4.1.22). Catalysed by S-(hydroxymethyl)glutathione synthase: gfa (SVI_3944).
S-(Hydroxymethyl)glutathione => S-Formylglutathione. S-(Hydroxymethyl)glutathione + NAD+ <=> S-Formylglutathione + NADH + H+ (R06983, EC 1.1.1.284). Catalysed by S-(hydroxymethyl)glutathione dehydrogenase / alcohol dehydrogenase: adhC (SVI_3328).
S-Formylglutathione => Formate. S-Formylglutathione + H2O <=> Formate + Glutathione (R00527, EC 3.1.2.12). Catalysed by S-formylglutathione hydrolase: SVI_3327.
Methylamine => N-Methyl-L-glutamate. Methylamine + L-Glutamate <=> Ammonia + N-Methyl-L-glutamate (R01586, EC 2.1.1.21). Catalysed by methylamine---glutamate N-methyltransferase subunit C: SVI_3467.
Trimethylamine N-oxide => Trimethylamine. Trimethylamine + 2 Ferricytochrome c + H2O <=> Trimethylamine N-oxide + 2 Ferrocytochrome c + 2 H+ (R02560, EC 1.7.2.3). Catalysed by trimethylamine-N-oxide reductase (cytochrome c): torA (SVI_3251).

[Other genes on the map]
torC (SVI_3250): tetraheme cytochrome c [K03532]
torD (SVI_3252): TorA specific chaperone [K03533]

[Modules complete in this genome]
Serine biosynthesis, glycerate-3P => serine (M00020)
